# Bacterial chemotaxis - Syntrophotalea acetylenivorans
KEGG pathway pef02030
Organism: Syntrophotalea acetylenivorans (Prokaryotes > Bacteria > Thermodesulfobacteriota > Syntrophotalea)
The steps and any description are KEGG's general ones. This genome's genes are matched to them by orthology.
Class: Cellular Processes > Cell motility

Chemotaxis is the process by which cells sense chemical gradients in their environment and then move towards more favorable conditions. In chemotaxis, events at the receptors control autophosphorylation of the CheA histidine kinase, and the phosphohistidine is the substrate for the response regulator CheY, which catalyzes the transfer of the phosphoryl group to a conserved aspartate. The resulting CheY-P can interact with the switch mechanism in the motor. This interaction causes a change in behavior, such as in direction or speed of rotation of flagella.

## Interactions and regulation (reference wiring, genes placed by orthology)
A7E78_05310 [cheA] activates A7E78_05275 [cheY]/A7E78_05285 [cheY]/A7E78_05135 [cheY], A7E78_05300 [cheB] and A7E78_09200 [cheV] by phosphorylation.
A7E78_05300 [cheB] activates and inhibits A7E78_05160 [mcp] group (A7E78_05160 [mcp], A7E78_00815 [mcp], A7E78_06455 [mcp], A7E78_11570 [mcp], A7E78_07925 [mcp], A7E78_12715 [mcp], A7E78_12970 [mcp], A7E78_05640 [mcp], A7E78_12485 [mcp]) by demethylation.
A7E78_05160 [mcp] group activates the complex of A7E78_06070 [cheW]/A7E78_07930 [cheW]/A7E78_12710 [cheW] + A7E78_05310 [cheA].
A7E78_05275 [cheY]/A7E78_05285 [cheY]/A7E78_05135 [cheY] acts indirectly on the complex of A7E78_05400 [fliM] + A7E78_05340 [fliG].
A7E78_05275 [cheY]/A7E78_05285 [cheY]/A7E78_05135 [cheY] dissociates from A7E78_05140 [cheC].
A7E78_05140 [cheC] binds A7E78_05295 [cheD].
A7E78_05295 [cheD] activates A7E78_05160 [mcp] group.
The complex of A7E78_05400 [fliM] + A7E78_05340 [fliG] acts indirectly on the complex of A7E78_05385 [motA] + A7E78_01060 [motB]/A7E78_05390 [motB].
A7E78_05305 [cheR] activates and inhibits A7E78_05160 [mcp] group by methylation.
A7E78_02295 [cheX]/A7E78_05270 [cheX] inhibits A7E78_05275 [cheY]/A7E78_05285 [cheY]/A7E78_05135 [cheY] by dephosphorylation.

## Genes
A7E78_05160: chemotaxis protein [K03406]
A7E78_00815: hypothetical protein [K03406]
A7E78_06455: hypothetical protein [K03406]
A7E78_11570: hypothetical protein [K03406]
A7E78_07925: hypothetical protein [K03406]
A7E78_12715: chemotaxis protein [K03406]
A7E78_12970: chemotaxis protein [K03406]
A7E78_05640: hypothetical protein [K03406]
A7E78_12485: hypothetical protein [K03406]
A7E78_05310: chemotaxis protein CheA [K03407; EC 2.7.13.3]
A7E78_06070: chemotaxis protein CheW [K03408]
A7E78_07930: chemotaxis protein CheW [K03408]
A7E78_12710: chemotaxis protein CheW [K03408]
A7E78_05275: two-component system response regulator [K03413]
A7E78_05285: histidine kinase [K03413]
A7E78_05135: histidine kinase [K03413]
A7E78_05140: hypothetical protein [K03410]
A7E78_02295: hypothetical protein [K03409]
A7E78_05270: chemotaxis protein CheX [K03409]
A7E78_05300: chemotaxis response regulator protein-glutamate methylesterase [K03412; EC 3.1.1.61, 3.5.1.44]
A7E78_09200: hypothetical protein [K03415]
A7E78_05295: chemotaxis protein CheD [K03411; EC 3.5.1.44]
A7E78_05305: chemotaxis protein CheR [K00575; EC 2.1.1.80]
A7E78_05340: flagellar motor switch protein FliG [K02410]
A7E78_05400: flagellar motor switch protein FliM [K02416]
A7E78_05385: flagellar motor protein MotP [K02556]
A7E78_01060: hypothetical protein [K02557]
A7E78_05390: flagellar motor protein MotB [K02557]
